MapMan bin: DNA damage response > homologous recombination repair (HR) > BRCA1-BARD1 DNA-damage response heterodimer > component BRCA1/BARD1
Species: Durio zibethinus
Database: MapMan bin assignment (PLAZA 5.0)
Identifier: 14.3.1.1
Parent bin: DNA damage response > homologous recombination repair (HR) > BRCA1-BARD1 DNA-damage response heterodimer

Genes assigned to this bin (5):
- Duzib132G0111
- Duzib133G0831
- Duzib138G0763
- Duzib170G1082
- Duzib213G1081
